Phosphatidylethanolamine biosynthesis in Paraphaeosphaeria sporulosa

Class: Phospholipid metabolism. Proteins placed by automatic annotation (unreviewed entries).

Sub-pathway: phosphatidylethanolamine from CDP-diacylglycerol
Step 1 of 2: CDP-diacylglycerol--serine O-phosphatidyltransferase (EC 2.7.8.8). Genes: CC84DRAFT_1261350 (A0A177C7F4)
  a CDP-1,2-diacyl-sn-glycerol + L-serine = a 1,2-diacyl-sn-glycero-3-phospho-L-serine + CMP + H(+) [RHEA:16913]
Step 2 of 2: phosphatidylserine decarboxylase (EC 4.1.1.65). Genes: PSD1 (CC84DRAFT_1098429, A0A177C3D7), PSD2 (CC84DRAFT_1097521, A0A177C7Z7)
  a 1,2-diacyl-sn-glycero-3-phospho-L-serine + H(+) = a 1,2-diacyl-sn-glycero-3-phosphoethanolamine + CO2 [RHEA:20828]

Not placed at a step:
Other members. Genes: CC84DRAFT_651927 (A0A177CKF5)
